NAD biosynthesis in Puniceicoccus CR14

Genome GCF_033100135.1 (Verrucomicrobiota); 6 of 9 orthologous groups present.

- NadB, Aspartate oxidase (COG0029; EC 1.4.3.16): RZN69_RS05425 (WP_317835044.1, 536 aa)
  L-aspartate + O2 = iminosuccinate + H2O2
- NadA, Quinolinate synthase (COG0379; EC 2.5.1.72): RZN69_RS17085 (WP_317832528.1, 327 aa)
  iminosuccinate + dihydroxyacetone phosphate = quinolinate + phosphate + 2 H2O + H(+)
- NadC, Nicotinate-nucleotide pyrophosphorylase (COG0157; EC 2.4.2.19): RZN69_RS21525 (WP_317833628.1, 312 aa)
  nicotinate beta-D-ribonucleotide + CO2 + diphosphate = quinolinate + 5-phospho-alpha-D-ribose 1-diphosphate + 2 H(+)
- NadD, Nicotinate mononucleotide adenylyltransferase (COG1057; EC 2.7.7.18): RZN69_RS22065 (WP_317833763.1, 198 aa)
  nicotinate beta-D-ribonucleotide + ATP + H(+) = deamido-NAD(+) + diphosphate
- NadE, NAD+ synthase (COG0171; EC 6.3.1.5): RZN69_RS15150 (WP_317832030.1, 546 aa)
  deamido-NAD(+) + NH4(+) + ATP = AMP + diphosphate + NAD(+) + H(+)
- PncC, Nicotinamide mononucleotide deamidase (COG1546; EC 3.5.1.42): RZN69_RS00660 (WP_317834063.1, 428 aa)
  beta-nicotinamide D-ribonucleotide + H2O = nicotinate beta-D-ribonucleotide + NH4(+)
Not found in this genome: PncB (COG1488), NadR (COG1056), NadR3 (COG3172)
